Lipopolysaccharide biosynthesis in Vibrio sinensis

Class: Bacterial outer membrane biogenesis. Proteins placed by automatic annotation (unreviewed entries).

Member: 3-deoxy-8-phosphooctulonate synthase (EC 2.5.1.55). Genes: kdsA (DZ860_09555, A0A3A6QKE4)
  D-arabinose 5-phosphate + phosphoenolpyruvate + H2O = 3-deoxy-alpha-D-manno-2-octulosonate-8-phosphate + phosphate [RHEA:14053]
Member: Kdo2-lipid IVA acyltransferase (EC 2.3.1.241). Genes: lpxL (DZ860_23110, A0A3A6QC01), lpxL (DZ860_08335, A0A3A6QVG3)
  an alpha-Kdo-(2->4)-alpha-Kdo-(2->6)-lipid IVA + a fatty acyl-[ACP] = an alpha-Kdo-(2->4)-alpha-Kdo-(2->6)-(acyl)-lipid IVA + holo-[ACP] [RHEA:69396]
Member: acyl-Kdo2-lipid IVA acyltransferase (EC 2.3.1.243). Genes: msbB (DZ860_08225, A0A3A6QMC2)
  an alpha-Kdo-(2->4)-alpha-Kdo-(2->6)-(acyl)-lipid IVA + a fatty acyl-[ACP] = an alpha-Kdo-(2->4)-alpha-Kdo-(2->6)-lipid A + holo-[ACP] [RHEA:69400]
